AGORA2 Reyranella soli NBRC 108950: Vitamin B6 metabolism
Organism: Reyranella soli NBRC 108950
12 reactions and 12 genes.

1. Erythrose 4-phosphate dehydrogenase, EC 1.2.1.72
   D-Erythrose 4-phosphate + H2O + NAD+ <=> 4-Phospho-D-erythronate + 2 H+ + NADH  (cytosol)
   Genes: Reyranella_soli_NBRC_108950__.RAST.CDS.2616 or Reyranella_soli_NBRC_108950__.RAST.CDS.2963

2. pyridoxine 5-phosphate synthase, EC 2.6.99.2
   3-Amino-2-oxopropyl phosphate + 1-deoxy-D-xylulose 5-phosphate => 2 H2O + H+ + Pyridoxine 5-phosphate + phosphate  (cytosol)
   Genes: Reyranella_soli_NBRC_108950__.RAST.CDS.2394

3. Pyridoxine 5-Phosphate Oxidase, EC 1.4.3.5
   O2 + Pyridoxine 5-phosphate => Hydrogen peroxide + Pyridoxal 5-phosphate  (cytosol)
   Genes: Reyranella_soli_NBRC_108950__.RAST.CDS.3529 or Reyranella_soli_NBRC_108950__.RAST.CDS.7552

4. pyridoxine 5-phosphate oxidase (anaerboic, EC 1.4.3.5
   NAD+ + Pyridoxine 5-phosphate => H+ + NADH + Pyridoxal 5-phosphate  (cytosol)

5. Pyridoxine biosynthesis glutamine amidotransferase, EC 2.4.2.-
   Glyceraldehyde 3-phosphate + L-glutamine + D-ribulose 5-phosphate(2-) => L-glutamate + 3 H2O + H+ + phosphate + Pyridoxal 5-phosphate  (cytosol)

6. O-Phospho-4-hydroxy-L-threonine:2-oxoglutarate aminotransferase, EC 2.6.1.52
   L-glutamate + 2-Oxo-3-hydroxy-4-phosphobutanoate <=> 2-Oxoglutarate + O-Phospho-4-hydroxy-L-threonine  (cytosol)
   Genes: Reyranella_soli_NBRC_108950__.RAST.CDS.889 or Reyranella_soli_NBRC_108950__.RAST.CDS.1535

7. 4-Hydroxy-L-threonine synthase, EC 4.2.3.1
   H2O + O-Phospho-4-hydroxy-L-threonine => 4-Hydroxy-L-threonine + phosphate  (cytosol)
   Genes: Reyranella_soli_NBRC_108950__.RAST.CDS.6201 or Reyranella_soli_NBRC_108950__.RAST.CDS.5811 or Reyranella_soli_NBRC_108950__.RAST.CDS.1908

8. NAD-dependent threonine 4-phosphate dehydrogenase, EC 1.1.1.262
   NAD+ + O-Phospho-4-hydroxy-L-threonine <=> 2-Amino-3-oxo-4-phosphonooxybutyrate + H+ + NADH  (cytosol)
   Genes: Reyranella_soli_NBRC_108950__.RAST.CDS.1169

9. Pyridoxamine Kinase, EC 2.7.1.35
   ATP + Pyridoxamine => ADP + H+ + Pyridoxamine 5-phosphate  (cytosol)
   Genes: Reyranella_soli_NBRC_108950__.RAST.CDS.8118

10. Pyridoxamine 5-Phosphate Oxidase, EC 1.4.3.5
   H2O + O2 + Pyridoxamine 5-phosphate => Hydrogen peroxide + Ammonium + Pyridoxal 5-phosphate  (cytosol)
   Genes: Reyranella_soli_NBRC_108950__.RAST.CDS.7552 or Reyranella_soli_NBRC_108950__.RAST.CDS.3529

11. Pyridoxal Kinase, EC 2.7.1.35
   ATP + Pyridoxal => ADP + H+ + Pyridoxal 5-phosphate  (cytosol)
   Genes: Reyranella_soli_NBRC_108950__.RAST.CDS.8118

12. Pyridoxine Kinase, EC 2.7.1.35
   ATP + Pyridoxine => ADP + H+ + Pyridoxine 5-phosphate  (cytosol)
   Genes: Reyranella_soli_NBRC_108950__.RAST.CDS.8118

Genes: Reyranella_soli_NBRC_108950__.RAST.CDS.6201, Reyranella_soli_NBRC_108950__.RAST.CDS.5811, Reyranella_soli_NBRC_108950__.RAST.CDS.1908, Reyranella_soli_NBRC_108950__.RAST.CDS.2616, Reyranella_soli_NBRC_108950__.RAST.CDS.2963, Reyranella_soli_NBRC_108950__.RAST.CDS.889, Reyranella_soli_NBRC_108950__.RAST.CDS.1535, Reyranella_soli_NBRC_108950__.RAST.CDS.3529, Reyranella_soli_NBRC_108950__.RAST.CDS.7552, Reyranella_soli_NBRC_108950__.RAST.CDS.2394, Reyranella_soli_NBRC_108950__.RAST.CDS.1169, Reyranella_soli_NBRC_108950__.RAST.CDS.8118